Agmatine biosynthesis in Dyella choica

Class: Amine and polyamine biosynthesis. Proteins placed by automatic annotation (unreviewed entries).

Sub-pathway: agmatine from L-arginine
Step 1 of 1: arginine decarboxylase (EC 4.1.1.19). Genes: speA (EKH80_20350, A0A432M103)
  L-arginine + H(+) = agmatine + CO2 [RHEA:17641]
